Gut microbiome atlas model msp_0569: D-Arginine and D-ornithine metabolism
Organism: Anaerotruncus sp. CAG:528 (metagenomic species pangenome msp_0569)
3 reactions.
The model file names no subsystems; reactions are grouped by the subsystem or pathway that their identifiers have in BiGG, VMH, KEGG or MetaCyc, so a group may be only a fragment of its pathway.

1. D-threo-2,4-diaminopentanoate:NADP+ oxidoreductase(phosphorylating) (rxn02931), EC 1.2.1.12, 1.4.1.12
   H2O + NADP + 2,4-Diaminopentanoate <=> NADPH + NH3 + H+ + 2-Amino-4-oxopentanoate  (cytosol)

2. D-Ornithine:2-oxoglutarate aminotransferase (rxn06168), EC 2.6.1.21
   D-Ornithine + 2-Oxo acid <=> H+ + 2-Oxo-5-aminovalerate + D-Amino acid  (cytosol)

3. D-Arginine:2-oxoglutarate aminotransferase (rxn06281), EC 2.6.1.21
   D-Arginine + 2-Oxo acid <=> H+ + 2-Oxo-5-guanidinopentanoate + D-Amino acid  (cytosol)